Pathway: Ascorbate and aldarate metabolism - Penicillium digitatum
KEGG pathway pdp00053
Organism: Penicillium digitatum (Eukaryotes > Fungi > Ascomycetes > Eurotiomycetes)
Derived from the reference map by orthology, which does not show that the pathway is active here.
Class: Metabolism > Carbohydrate metabolism

## Reactions
  D-Glucuronate <=> L-Gulonate. L-Gulonate + NADP+ <=> D-Glucuronate + NADPH + H+ (R01481, EC 1.1.1.2). Catalysed by alcohol dehydrogenase (NADP+): PDIP_08420, PDIP_40290, PDIP_42540, PDIP_56090, PDIP_74960.
  L-Gulonate <=> L-Gulono-1,4-lactone. L-Gulono-1,4-lactone + H2O <=> L-Gulonate (R02933, EC 3.1.1.17). Catalysed by gluconolactonase: PDIP_15110, PDIP_67450.
  myo-Inositol => D-Glucuronate. myo-Inositol + Oxygen <=> D-Glucuronate + H2O (R01184, EC 1.13.99.1). Catalysed by inositol oxygenase: PDIP_64430.
  D-Glucuronolactone <=> D-Glucarate. D-Glucuronolactone + NAD+ + 2 H2O <=> D-Glucarate + NADH + H+ (R02957, EC 1.2.1.3). Catalysed by aldehyde dehydrogenase (NAD+): PDIP_11200, PDIP_13880, PDIP_65170, PDIP_73110, PDIP_73240, PDIP_74740, PDIP_83080.
  2,5-Dioxopentanoate <=> 2-Oxoglutarate. 2,5-Dioxopentanoate + NADP+ + H2O <=> 2-Oxoglutarate + NADPH + H+ (R00264, EC 1.2.1.3). Catalysed by aldehyde dehydrogenase (NAD+): PDIP_11200, PDIP_13880, PDIP_65170, PDIP_73110, PDIP_73240, PDIP_74740, PDIP_83080.
  D-Arabinono-1,4-lactone => Dehydro-D-arabinono-1,4-lactone. D-Arabinono-1,4-lactone + Oxygen <=> Dehydro-D-arabinono-1,4-lactone + Hydrogen peroxide (R02715, EC 1.1.3.37). Catalysed by D-arabinono-1,4-lactone oxidase: PDIP_65760.
